Organism: Penicillium arizonense. Proteins placed by automatic annotation (unreviewed entries).

Member: phosphatidylethanolamine N-methyltransferase (EC 2.1.1.17). Genes: PENARI_c042G12158 (A0A1F5L3G4)
  a 1,2-diacyl-sn-glycero-3-phosphoethanolamine + S-adenosyl-L-methionine = a 1,2-diacyl-sn-glycero-3-phospho-N-methylethanolamine + S-adenosyl-L-homocysteine + H(+) [RHEA:11164]
Member: phosphatidyl-N-methylethanolamine N-methyltransferase (EC 2.1.1.71). Genes: PENARI_c035G10434 (A0A1F5L4K7)
  a 1,2-diacyl-sn-glycero-3-phospho-N,N-dimethylethanolamine + S-adenosyl-L-methionine = a 1,2-diacyl-sn-glycero-3-phosphocholine + S-adenosyl-L-homocysteine + H(+) [RHEA:32739]
  a 1,2-diacyl-sn-glycero-3-phospho-N-methylethanolamine + S-adenosyl-L-methionine = a 1,2-diacyl-sn-glycero-3-phospho-N,N-dimethylethanolamine + S-adenosyl-L-homocysteine + H(+) [RHEA:32735]

Pathway: phosphatidylcholine biosynthesis (phospholipid metabolism) in Penicillium arizonense.
